Organism: Zea mays CML228
Source: MaizeGDB_E2P2_CML228 E2P2 pathway table (computationally predicted pathway/genome database)

Reaction steps:
1. L-fucopyranose + ATP => β-L-fucose 1-phosphate + ADP + H+ (EC 2.7.1.52)
   enzyme: fucokinase, encoded by Zm00022ab001250
2. H+ + β-L-fucose 1-phosphate + GTP => GDP-β-L-fucose + diphosphate (EC 2.7.7.30)
   enzyme: fucose-1-phosphate guanylyltransferase, encoded by Zm00022ab001250

Genes (1): Zm00022ab001250

The pathway described above is: GDP-L-fucose biosynthesis II (from L-fucose)

Identifier: PWY-6
Synonyms: GDP-L-fucose biosynthesis (salvage pathway)
Pathway class: GDP-sugar Biosynthesis
Evidence in the reference record: author statement, experimental
References: PMID 5704313

Summary (from the reference record of this pathway):
General Information: L-Fucose is an important monosaccharide found in a diverse array of organisms. It is a carbohydrate component of bacterial lipopolysaccharides, mammalian and plant glycoproteins (such as the human antigenic glycoproteins or glycolipids of erythrocyte membranes) and various plant cell wall polysaccharides. It is found in xyloglucans and rhamnogalacturonans I and II. Fucosylation is performed by fucosyltransferases which require the activated form GDP-L-fucose (GDP-Fuc) as the donor substrate. The formation of UDP-Fuc occurs via two routes: a) a salvage pathway leading to the formation of UDP-Fuc from free L-fucose (this pathway), and b) a de novo synthesis route from GDP-D-mannose (GDP-L-fucose biosynthesis I (from GDP-D-mannose)). In plants, biosynthesis of GDP-L-fucose is thought to occur mainly through de novo synthesis. The primary role of the sugar salvage pathways is presumed to be in the recycling of sugars derived from the turnover of macromolecules such as polysaccharides, galactolipids and proteoglycans, which have sugar components. Although the presence of GDP-L-fucose pyrophosphorylase activity in sycamore cell cultures and corn roots has been suggested [PMID 5704313, 646802] no enzyme of this pathway have yet been described in plants.
